Clusters of the STRING functional association network
Organism: Massilia sp. KIM

Mixed, incl. Peptidoglycan glycosyltransferase activity, and Rare lipoprotein A: OON63311.1 (Hypothetical protein); OON63331.1 (Hypothetical protein); OON64759.1 (Glycosyl transferase family 51); OON64474.1 (SPOR domain-containing protein); rlpA (Hypothetical protein); mrdB (Rod shape-determining protein RodA); mrdA (Penicillin-binding protein 2); OON64478.1 (Rod shape-determining protein MreD); OON64479.1 (Rod shape-determining protein MreC); OON64480.1 (Rod shape-determining protein); mtgA (Monofunctional biosynthetic peptidoglycan transglycosylase); rlpA-2 (Hypothetical protein)
Mixed, incl. Rare lipoprotein A, and Penicillin-binding Protein dimerisation domain: rlpA (Hypothetical protein); mrdB (Rod shape-determining protein RodA); mrdA (Penicillin-binding protein 2); OON64478.1 (Rod shape-determining protein MreD); OON64479.1 (Rod shape-determining protein MreC); OON64480.1 (Rod shape-determining protein)
Peptidoglycan glycosyltransferase activity, and Rare lipoprotein A: OON63311.1 (Hypothetical protein); OON63331.1 (Hypothetical protein); OON64759.1 (Glycosyl transferase family 51); OON64474.1 (SPOR domain-containing protein); mtgA (Monofunctional biosynthetic peptidoglycan transglycosylase); rlpA-2 (Hypothetical protein)
Peptidase S51, and ATP-grasp fold, RimK-type: OON63131.1 (L-asparaginase); OON63132.1 (Cyanophycinase); OON63133.1 (Cyanophycin synthetase); OON60578.1 (Cyanophycinase); OON61131.1 (Hypothetical protein)
Beta-lactamase/transpeptidase-like, and N-acetylmuramoyl-L-alanine amidase activity: OON64558.1 (Serine hydrolase); OON62541.1 (Peptidase S11); OON62681.1 (Serine hydrolase); OON62726.1 (Beta-glucosidase); OON63921.1 (beta-N-acetylhexosaminidase); OON60701.1 (N-acetylmuramoyl-L-alanine amidase); OON60934.1 (D-alanyl-D-alanine endopeptidase); OON60075.1 (Hypothetical protein); OON59327.1 (LD-carboxypeptidase); OON59330.1 (Hypothetical protein); OON59331.1 (D-alanyl-D-alanine carboxypeptidase/D-alanyl-D-alanine-endopeptidase); OON59335.1 (N-acetylmuramoyl-L-alanine amidase); OON59581.1 (Serine hydrolase)
N-acetylmuramoyl-L-alanine amidase activity, and Glycoside hydrolase, family 3, active site: OON62726.1 (Beta-glucosidase); OON63921.1 (beta-N-acetylhexosaminidase); OON60701.1 (N-acetylmuramoyl-L-alanine amidase); OON60075.1 (Hypothetical protein); OON59335.1 (N-acetylmuramoyl-L-alanine amidase)
Beta-lactamase enzyme family, and Peptidase family S66: OON62541.1 (Peptidase S11); OON60934.1 (D-alanyl-D-alanine endopeptidase); OON59327.1 (LD-carboxypeptidase); OON59330.1 (Hypothetical protein); OON59331.1 (D-alanyl-D-alanine carboxypeptidase/D-alanyl-D-alanine-endopeptidase)
Mixed, incl. Membrane assembly, and Cell division: rlmN (23S rRNA (adenine(2503)-C(2))-methyltransferase); OON62011.1 (Type IV pilus biogenesis/stability protein PilW); OON62012.1 (Helix-turn-helix domain-containing protein); ispG (4-hydroxy-3-methylbut-2-en-1-yl diphosphate synthase); hisS (histidine--tRNA ligase); OON62015.1 (Hypothetical protein); bamB (Outer membrane protein assembly factor BamB); hfq (RNA chaperone Hfq); OON62103.1 (Hypothetical protein); bamA (Outer membrane protein assembly factor BamA); OON63100.1 (Peptidylprolyl isomerase); OON64670.1 (Hypothetical protein); bamD (Outer membrane protein assembly factor BamD); OON63367.1 (PEP-CTERM sorting domain-containing protein); OON63750.1 (LPS export ABC transporter permease LptG); OON63751.1 (LPS export ABC transporter permease LptF); OON64360.1 (YggS family pyridoxal phosphate enzyme); OON64469.1 (Cell division protein); OON64470.1 (Disulfide bond formation protein DsbA); OON64471.1 (Short-chain dehydrogenase); OON64472.1 (biotin--[acetyl-CoA-carboxylase] ligase); coaX (Type III pantothenate kinase); OON60365.1 (Xaa-Pro aminopeptidase); OON60366.1 (Mannose-1-phosphate guanylyltransferase); OON60367.1 (Aminoglycoside phosphotransferase); lptD (OstA organic solvent tolerance protein); surA (Molecular chaperone SurA); bamE (Hypothetical protein); lptE (Hypothetical protein); pcnB (poly(A) polymerase); OON60461.1 (Peptidase M48); OON60627.1 (Hypothetical protein); OON61282.1 (Hypothetical protein); OON60653.1 (Holliday junction resolvase RuvX); miaA (tRNA (adenosine(37)-N6)-dimethylallyltransferase MiaA); mgsA (Methylglyoxal synthase); OON60846.1 (Hypothetical protein); OON60881.1 (Hypothetical protein); OON60882.1 (Cell division protein ZapA); OON60980.1 (Hypothetical protein); OON61100.1 (Oxidative damage protection protein); OON61187.1 (Hypothetical protein); OON61241.1 (Hypothetical protein); OON61243.1 (Bifunctional tetrahydrofolate synthase/dihydrofolate synthase); OON61244.1 (SPOR domain-containing protein); OON61245.1 (Colicin V production protein); OON61248.1 (Hypothetical protein); OON59660.1 (Thiol:disulfide interchange protein); OON59806.1 (LPS export ABC transporter ATP-binding protein); lptA (Lipopolysaccharide transport periplasmic protein LptA); OON59808.1 (LPS export ABC transporter periplasmic protein LptC); OON59823.1 (Outer membrane lipoprotein LolB); OON59824.1 (Hypothetical protein); mutM (DNA-formamidopyrimidine glycosylase); cca (CCA-adding enzyme); dsbB (Disulfide bond formation protein B); OON59563.1 (ClpXP protease specificity-enhancing factor); OON59564.1 (Glutathione S-transferase)
Mixed, incl. Membrane assembly, and Disulfide oxidoreductase activity: rlmN (23S rRNA (adenine(2503)-C(2))-methyltransferase); OON62011.1 (Type IV pilus biogenesis/stability protein PilW); OON62012.1 (Helix-turn-helix domain-containing protein); ispG (4-hydroxy-3-methylbut-2-en-1-yl diphosphate synthase); hisS (histidine--tRNA ligase); OON62015.1 (Hypothetical protein); bamB (Outer membrane protein assembly factor BamB); hfq (RNA chaperone Hfq); OON62103.1 (Hypothetical protein); bamA (Outer membrane protein assembly factor BamA); OON63100.1 (Peptidylprolyl isomerase); OON64670.1 (Hypothetical protein); bamD (Outer membrane protein assembly factor BamD); OON63367.1 (PEP-CTERM sorting domain-containing protein); OON63750.1 (LPS export ABC transporter permease LptG); OON63751.1 (LPS export ABC transporter permease LptF); OON64360.1 (YggS family pyridoxal phosphate enzyme); OON64469.1 (Cell division protein); OON64470.1 (Disulfide bond formation protein DsbA); OON64471.1 (Short-chain dehydrogenase); OON64472.1 (biotin--[acetyl-CoA-carboxylase] ligase); coaX (Type III pantothenate kinase); OON60365.1 (Xaa-Pro aminopeptidase); OON60366.1 (Mannose-1-phosphate guanylyltransferase); OON60367.1 (Aminoglycoside phosphotransferase); lptD (OstA organic solvent tolerance protein); surA (Molecular chaperone SurA); bamE (Hypothetical protein); lptE (Hypothetical protein); pcnB (poly(A) polymerase); OON60461.1 (Peptidase M48); OON60627.1 (Hypothetical protein); OON61282.1 (Hypothetical protein); OON60653.1 (Holliday junction resolvase RuvX); miaA (tRNA (adenosine(37)-N6)-dimethylallyltransferase MiaA); mgsA (Methylglyoxal synthase); OON60846.1 (Hypothetical protein); OON60980.1 (Hypothetical protein); OON61100.1 (Oxidative damage protection protein); OON61187.1 (Hypothetical protein); OON59660.1 (Thiol:disulfide interchange protein); OON59806.1 (LPS export ABC transporter ATP-binding protein); lptA (Lipopolysaccharide transport periplasmic protein LptA); OON59808.1 (LPS export ABC transporter periplasmic protein LptC); OON59823.1 (Outer membrane lipoprotein LolB); OON59824.1 (Hypothetical protein); mutM (DNA-formamidopyrimidine glycosylase); cca (CCA-adding enzyme); dsbB (Disulfide bond formation protein B); OON59563.1 (ClpXP protease specificity-enhancing factor); OON59564.1 (Glutathione S-transferase)
Mixed, incl. Membrane assembly, and Disulfide oxidoreductase activity: bamB (Outer membrane protein assembly factor BamB); OON62103.1 (Hypothetical protein); bamA (Outer membrane protein assembly factor BamA); OON63100.1 (Peptidylprolyl isomerase); bamD (Outer membrane protein assembly factor BamD); OON63367.1 (PEP-CTERM sorting domain-containing protein); OON63750.1 (LPS export ABC transporter permease LptG); OON63751.1 (LPS export ABC transporter permease LptF); OON64469.1 (Cell division protein); OON64470.1 (Disulfide bond formation protein DsbA); OON64471.1 (Short-chain dehydrogenase); OON64472.1 (biotin--[acetyl-CoA-carboxylase] ligase); coaX (Type III pantothenate kinase); OON60365.1 (Xaa-Pro aminopeptidase); OON60366.1 (Mannose-1-phosphate guanylyltransferase); OON60367.1 (Aminoglycoside phosphotransferase); lptD (OstA organic solvent tolerance protein); surA (Molecular chaperone SurA); bamE (Hypothetical protein); lptE (Hypothetical protein); OON60461.1 (Peptidase M48); OON60846.1 (Hypothetical protein); OON60980.1 (Hypothetical protein); OON61100.1 (Oxidative damage protection protein); OON61187.1 (Hypothetical protein); OON59660.1 (Thiol:disulfide interchange protein); OON59806.1 (LPS export ABC transporter ATP-binding protein); lptA (Lipopolysaccharide transport periplasmic protein LptA); OON59808.1 (LPS export ABC transporter periplasmic protein LptC); OON59823.1 (Outer membrane lipoprotein LolB); OON59824.1 (Hypothetical protein); mutM (DNA-formamidopyrimidine glycosylase); dsbB (Disulfide bond formation protein B); OON59563.1 (ClpXP protease specificity-enhancing factor); OON59564.1 (Glutathione S-transferase)
Mixed, incl. Membrane assembly, and Permease LptG/LptF-related: bamB (Outer membrane protein assembly factor BamB); OON62103.1 (Hypothetical protein); bamA (Outer membrane protein assembly factor BamA); OON63100.1 (Peptidylprolyl isomerase); bamD (Outer membrane protein assembly factor BamD); OON63367.1 (PEP-CTERM sorting domain-containing protein); OON63750.1 (LPS export ABC transporter permease LptG); OON63751.1 (LPS export ABC transporter permease LptF); lptD (OstA organic solvent tolerance protein); bamE (Hypothetical protein); lptE (Hypothetical protein); OON60461.1 (Peptidase M48); OON60846.1 (Hypothetical protein); OON60980.1 (Hypothetical protein); OON61100.1 (Oxidative damage protection protein); OON61187.1 (Hypothetical protein); OON59660.1 (Thiol:disulfide interchange protein); OON59806.1 (LPS export ABC transporter ATP-binding protein); lptA (Lipopolysaccharide transport periplasmic protein LptA); OON59808.1 (LPS export ABC transporter periplasmic protein LptC); dsbB (Disulfide bond formation protein B); OON59563.1 (ClpXP protease specificity-enhancing factor); OON59564.1 (Glutathione S-transferase)
Membrane assembly, and Permease LptG/LptF-related: bamB (Outer membrane protein assembly factor BamB); OON62103.1 (Hypothetical protein); bamA (Outer membrane protein assembly factor BamA); OON63100.1 (Peptidylprolyl isomerase); bamD (Outer membrane protein assembly factor BamD); OON63367.1 (PEP-CTERM sorting domain-containing protein); OON63750.1 (LPS export ABC transporter permease LptG); OON63751.1 (LPS export ABC transporter permease LptF); lptD (OstA organic solvent tolerance protein); bamE (Hypothetical protein); lptE (Hypothetical protein); OON60461.1 (Peptidase M48); OON60846.1 (Hypothetical protein); OON60980.1 (Hypothetical protein); OON61187.1 (Hypothetical protein); OON59806.1 (LPS export ABC transporter ATP-binding protein); lptA (Lipopolysaccharide transport periplasmic protein LptA); OON59808.1 (LPS export ABC transporter periplasmic protein LptC)
Protein insertion into membrane, and Calcium: bamB (Outer membrane protein assembly factor BamB); OON62103.1 (Hypothetical protein); bamA (Outer membrane protein assembly factor BamA); OON63100.1 (Peptidylprolyl isomerase); bamD (Outer membrane protein assembly factor BamD); OON63367.1 (PEP-CTERM sorting domain-containing protein); bamE (Hypothetical protein); OON60461.1 (Peptidase M48); OON60980.1 (Hypothetical protein); OON61187.1 (Hypothetical protein)
Protein insertion into membrane: bamB (Outer membrane protein assembly factor BamB); bamA (Outer membrane protein assembly factor BamA); bamD (Outer membrane protein assembly factor BamD); bamE (Hypothetical protein); OON61187.1 (Hypothetical protein)
Permease LptG/LptF-related, and Lipopolysaccharide binding: OON63750.1 (LPS export ABC transporter permease LptG); OON63751.1 (LPS export ABC transporter permease LptF); OON59806.1 (LPS export ABC transporter ATP-binding protein); lptA (Lipopolysaccharide transport periplasmic protein LptA); OON59808.1 (LPS export ABC transporter periplasmic protein LptC)
Mixed, incl. Thioredoxin-like domain, and Regulation of protein catabolic process: OON61100.1 (Oxidative damage protection protein); OON59660.1 (Thiol:disulfide interchange protein); dsbB (Disulfide bond formation protein B); OON59563.1 (ClpXP protease specificity-enhancing factor); OON59564.1 (Glutathione S-transferase)
Mixed, incl. Transcriptional repressor, C-terminal, and Thiol:disulphide interchange protein DsbA/DsbL: OON64469.1 (Cell division protein); OON64470.1 (Disulfide bond formation protein DsbA); OON64471.1 (Short-chain dehydrogenase); OON64472.1 (biotin--[acetyl-CoA-carboxylase] ligase); coaX (Type III pantothenate kinase)
Mixed, incl. Poly A polymerase head domain, and RNA capping: rlmN (23S rRNA (adenine(2503)-C(2))-methyltransferase); OON62011.1 (Type IV pilus biogenesis/stability protein PilW); OON62012.1 (Helix-turn-helix domain-containing protein); ispG (4-hydroxy-3-methylbut-2-en-1-yl diphosphate synthase); hisS (histidine--tRNA ligase); OON62015.1 (Hypothetical protein); hfq (RNA chaperone Hfq); pcnB (poly(A) polymerase); OON60653.1 (Holliday junction resolvase RuvX); miaA (tRNA (adenosine(37)-N6)-dimethylallyltransferase MiaA); mgsA (Methylglyoxal synthase); cca (CCA-adding enzyme)
Poly A polymerase head domain, and MGS-like domain: hfq (RNA chaperone Hfq); pcnB (poly(A) polymerase); miaA (tRNA (adenosine(37)-N6)-dimethylallyltransferase MiaA); mgsA (Methylglyoxal synthase); cca (CCA-adding enzyme)
Mixed, incl. Methyltransferase (Class A), and histidine-tRNA ligase activity: rlmN (23S rRNA (adenine(2503)-C(2))-methyltransferase); OON62011.1 (Type IV pilus biogenesis/stability protein PilW); OON62012.1 (Helix-turn-helix domain-containing protein); ispG (4-hydroxy-3-methylbut-2-en-1-yl diphosphate synthase); hisS (histidine--tRNA ligase); OON62015.1 (Hypothetical protein)
Mixed, incl. Folylpolyglutamate synthetase, conserved site, and SPOR domain: OON60881.1 (Hypothetical protein); OON60882.1 (Cell division protein ZapA); OON61241.1 (Hypothetical protein); OON61243.1 (Bifunctional tetrahydrofolate synthase/dihydrofolate synthase); OON61244.1 (SPOR domain-containing protein); OON61245.1 (Colicin V production protein); OON61248.1 (Hypothetical protein)
Mixed, incl. Protein of unknown function DUF484, and Zinc finger, DksA/TraR C4-type conserved site: OON61973.1 (Nucleoside diphosphate kinase regulator); OON62417.1 (Hypothetical protein); OON63445.1 (Hypothetical protein); greA (Transcription elongation factor GreA); nrdR (Transcriptional regulator NrdR); OON59812.1 (Diguanylate cyclase); dapF (Diaminopimelate epimerase); OON60046.1 (Hypothetical protein); xerC (Tyrosine recombinase XerC); OON60048.1 (Cobalamin biosynthesis protein CobW); dksA (RNA polymerase-binding protein DksA)
Zinc finger, DksA/TraR C4-type conserved site, and ATP-cone domain: OON61973.1 (Nucleoside diphosphate kinase regulator); OON62417.1 (Hypothetical protein); nrdR (Transcriptional regulator NrdR); OON60048.1 (Cobalamin biosynthesis protein CobW); dksA (RNA polymerase-binding protein DksA)
Citrate cycle (TCA cycle), and Glycine metabolic process: OON61962.1 (Aconitate hydratase 1); mdh (Malate dehydrogenase); OON61967.1 (Succinate dehydrogenase, cytochrome b556 subunit); OON61968.1 (Succinate dehydrogenase, hydrophobic membrane anchor protein); OON61969.1 (Succinate dehydrogenase flavoprotein subunit); sdhB (Part of four member succinate dehydrogenase enzyme complex that forms ); OON61971.1 (Succinate dehydrogenase assembly factor 2); OON61972.1 (Citrate (Si)-synthase); OON61990.1 (2-oxoglutarate dehydrogenase E1 component); OON61991.1 (Dihydrolipoamide succinyltransferase); OON61993.1 (Dihydrolipoyl dehydrogenase); OON62029.1 (Aromatic amino acid aminotransferase); OON62337.1 (Isocitrate lyase); OON62442.1 (AMP-dependent synthetase); OON64593.1 (Aspartate aminotransferase AspC); gcvP (Glycine dehydrogenase (aminomethyl-transferring)); gcvH (Glycine cleavage system protein H); gcvT (Glycine cleavage system protein T); OON62897.1 (Dihydrolipoyl dehydrogenase); OON62898.1 (Branched-chain alpha-keto acid dehydrogenase subunit E2); OON64631.1 (Alpha-ketoacid dehydrogenase subunit beta); OON62899.1 (3-methyl-2-oxobutanoate dehydrogenase (2-methylpropanoyl-transferring)); OON62930.1 (Deaminase); OON63147.1 (Malate synthase A); ppc (Phosphoenolpyruvate carboxylase); glyA (Serine hydroxymethyltransferase); OON63756.1 (Putative methylaconitate Delta-isomerase PrpF); OON63757.1 (Fe/S-dependent 2-methylisocitrate dehydratase AcnD); OON63758.1 (2-methylcitrate synthase); prpB (Methylisocitrate lyase); OON63773.1 (NADP-dependent isocitrate dehydrogenase); fumC (Fumarate hydratase, class II); acsA (acetate--CoA ligase); OON64054.1 (Fumarate hydratase); OON64526.1 (Glycine dehydrogenase (aminomethyl-transferring)); OON64527.1 (Glycine dehydrogenase subunit 2); sucC (succinate--CoA ligase subunit beta); sucD (succinate--CoA ligase subunit alpha); OON60494.1 (NADP-dependent malic enzyme); OON61275.1 (Phenylacetic acid degradation bifunctional protein PaaZ); OON60735.1 (Hypothetical protein); folD (Bifunctional methylenetetrahydrofolate dehydrogenase/methenyltetrahydr); OON60898.1 (Pyruvate dehydrogenase (acetyl-transferring), homodimeric type); OON60899.1 (Dihydrolipoyllysine-residue acetyltransferase); OON60900.1 (Dihydrolipoyl dehydrogenase); OON59929.1 (Fumarate reductase/succinate dehydrogenase flavoprotein subunit); pckG (Phosphoenolpyruvate carboxykinase); OON59274.1 (Dihydrolipoyl dehydrogenase)
Tricarboxylic acid cycle, and ICL/PEPM domain: OON61962.1 (Aconitate hydratase 1); mdh (Malate dehydrogenase); OON61967.1 (Succinate dehydrogenase, cytochrome b556 subunit); OON61968.1 (Succinate dehydrogenase, hydrophobic membrane anchor protein); OON61969.1 (Succinate dehydrogenase flavoprotein subunit); sdhB (Part of four member succinate dehydrogenase enzyme complex that forms ); OON61971.1 (Succinate dehydrogenase assembly factor 2); OON61972.1 (Citrate (Si)-synthase); OON62029.1 (Aromatic amino acid aminotransferase); OON62337.1 (Isocitrate lyase); OON62442.1 (AMP-dependent synthetase); OON64593.1 (Aspartate aminotransferase AspC); OON63147.1 (Malate synthase A); ppc (Phosphoenolpyruvate carboxylase); OON63756.1 (Putative methylaconitate Delta-isomerase PrpF); OON63757.1 (Fe/S-dependent 2-methylisocitrate dehydratase AcnD); OON63758.1 (2-methylcitrate synthase); prpB (Methylisocitrate lyase); OON63773.1 (NADP-dependent isocitrate dehydrogenase); fumC (Fumarate hydratase, class II); acsA (acetate--CoA ligase); OON64054.1 (Fumarate hydratase); sucC (succinate--CoA ligase subunit beta); sucD (succinate--CoA ligase subunit alpha); OON60494.1 (NADP-dependent malic enzyme); OON61275.1 (Phenylacetic acid degradation bifunctional protein PaaZ); OON60735.1 (Hypothetical protein); OON59929.1 (Fumarate reductase/succinate dehydrogenase flavoprotein subunit); pckG (Phosphoenolpyruvate carboxykinase)
Tricarboxylic acid cycle, and Phosphoenolpyruvate phosphomutase: OON61962.1 (Aconitate hydratase 1); mdh (Malate dehydrogenase); OON61967.1 (Succinate dehydrogenase, cytochrome b556 subunit); OON61968.1 (Succinate dehydrogenase, hydrophobic membrane anchor protein); OON61969.1 (Succinate dehydrogenase flavoprotein subunit); sdhB (Part of four member succinate dehydrogenase enzyme complex that forms ); OON61971.1 (Succinate dehydrogenase assembly factor 2); OON61972.1 (Citrate (Si)-synthase); OON62337.1 (Isocitrate lyase); OON62442.1 (AMP-dependent synthetase); OON63147.1 (Malate synthase A); OON63773.1 (NADP-dependent isocitrate dehydrogenase); fumC (Fumarate hydratase, class II); acsA (acetate--CoA ligase); OON64054.1 (Fumarate hydratase); sucC (succinate--CoA ligase subunit beta); sucD (succinate--CoA ligase subunit alpha); OON60494.1 (NADP-dependent malic enzyme); OON61275.1 (Phenylacetic acid degradation bifunctional protein PaaZ); OON60735.1 (Hypothetical protein); OON59929.1 (Fumarate reductase/succinate dehydrogenase flavoprotein subunit)
Tricarboxylic acid cycle: OON61962.1 (Aconitate hydratase 1); mdh (Malate dehydrogenase); OON61967.1 (Succinate dehydrogenase, cytochrome b556 subunit); OON61968.1 (Succinate dehydrogenase, hydrophobic membrane anchor protein); OON61969.1 (Succinate dehydrogenase flavoprotein subunit); sdhB (Part of four member succinate dehydrogenase enzyme complex that forms ); OON61972.1 (Citrate (Si)-synthase); OON63773.1 (NADP-dependent isocitrate dehydrogenase); fumC (Fumarate hydratase, class II); OON64054.1 (Fumarate hydratase); sucC (succinate--CoA ligase subunit beta); sucD (succinate--CoA ligase subunit alpha); OON59929.1 (Fumarate reductase/succinate dehydrogenase flavoprotein subunit)
Succinate dehydrogenase activity, and CoA-ligase: OON61967.1 (Succinate dehydrogenase, cytochrome b556 subunit); sdhB (Part of four member succinate dehydrogenase enzyme complex that forms ); sucC (succinate--CoA ligase subunit beta); sucD (succinate--CoA ligase subunit alpha); OON59929.1 (Fumarate reductase/succinate dehydrogenase flavoprotein subunit)
Mixed, incl. AMP binding, and Phosphoenolpyruvate phosphomutase: OON62337.1 (Isocitrate lyase); OON62442.1 (AMP-dependent synthetase); OON63147.1 (Malate synthase A); acsA (acetate--CoA ligase); OON60494.1 (NADP-dependent malic enzyme); OON61275.1 (Phenylacetic acid degradation bifunctional protein PaaZ)
Mixed, incl. Glycine metabolic process, and Dihydrolipoyl dehydrogenase activity: OON61990.1 (2-oxoglutarate dehydrogenase E1 component); OON61991.1 (Dihydrolipoamide succinyltransferase); OON61993.1 (Dihydrolipoyl dehydrogenase); gcvP (Glycine dehydrogenase (aminomethyl-transferring)); gcvH (Glycine cleavage system protein H); gcvT (Glycine cleavage system protein T); OON62897.1 (Dihydrolipoyl dehydrogenase); OON62898.1 (Branched-chain alpha-keto acid dehydrogenase subunit E2); OON64631.1 (Alpha-ketoacid dehydrogenase subunit beta); OON62899.1 (3-methyl-2-oxobutanoate dehydrogenase (2-methylpropanoyl-transferring)); OON62930.1 (Deaminase); glyA (Serine hydroxymethyltransferase); OON64526.1 (Glycine dehydrogenase (aminomethyl-transferring)); OON64527.1 (Glycine dehydrogenase subunit 2); folD (Bifunctional methylenetetrahydrofolate dehydrogenase/methenyltetrahydr); OON60898.1 (Pyruvate dehydrogenase (acetyl-transferring), homodimeric type); OON60899.1 (Dihydrolipoyllysine-residue acetyltransferase); OON60900.1 (Dihydrolipoyl dehydrogenase); OON59274.1 (Dihydrolipoyl dehydrogenase)
Dihydrolipoyl dehydrogenase activity, and e3 binding domain: OON61990.1 (2-oxoglutarate dehydrogenase E1 component); OON61991.1 (Dihydrolipoamide succinyltransferase); OON61993.1 (Dihydrolipoyl dehydrogenase); OON62897.1 (Dihydrolipoyl dehydrogenase); OON62898.1 (Branched-chain alpha-keto acid dehydrogenase subunit E2); OON64631.1 (Alpha-ketoacid dehydrogenase subunit beta); OON62899.1 (3-methyl-2-oxobutanoate dehydrogenase (2-methylpropanoyl-transferring)); OON60898.1 (Pyruvate dehydrogenase (acetyl-transferring), homodimeric type); OON60899.1 (Dihydrolipoyllysine-residue acetyltransferase); OON60900.1 (Dihydrolipoyl dehydrogenase); OON59274.1 (Dihydrolipoyl dehydrogenase)
Oxoglutarate dehydrogenase complex, and Glucose inhibited division protein A: OON61990.1 (2-oxoglutarate dehydrogenase E1 component); OON61991.1 (Dihydrolipoamide succinyltransferase); OON60898.1 (Pyruvate dehydrogenase (acetyl-transferring), homodimeric type); OON60900.1 (Dihydrolipoyl dehydrogenase); OON59274.1 (Dihydrolipoyl dehydrogenase)
Glycine catabolic process: gcvP (Glycine dehydrogenase (aminomethyl-transferring)); gcvH (Glycine cleavage system protein H); gcvT (Glycine cleavage system protein T); OON64526.1 (Glycine dehydrogenase (aminomethyl-transferring)); OON64527.1 (Glycine dehydrogenase subunit 2)
Mixed, incl. Protein of unknown function DUF6537, and 3 iron, 4 sulfur cluster binding: OON61943.1 (Aminotransferase); OON62739.1 (Hypothetical protein); OON63503.1 ((2Fe-2S)-binding protein); OON63775.1 (Isocitrate dehydrogenase (NADP(+))); OON64174.1 (Ferredoxin); OON64206.1 (Hypothetical protein); OON60278.1 (Molybdopterin oxidoreductase); OON60428.1 (Aldehyde dehydrogenase PuuC); OON60600.1 (Pyruvate ferredoxin oxidoreductase); OON60022.1 (Indolepyruvate ferredoxin oxidoreductase); gltD (Glutamate synthase is composed of subunits alpha and beta); OON59306.1 (Glutamate synthase subunit alpha); OON59368.1 (Hypothetical protein); fadH (NADPH-dependent 2,4-dienoyl-CoA reductase); OON59534.1 (Indolepyruvate ferredoxin oxidoreductase)
